AMP biosynthesis via salvage pathway in Cyanidiococcus yangmingshanensis

Class: Purine metabolism. Proteins placed by automatic annotation (unreviewed entries).

Sub-pathway: AMP from adenosine
Step 1 of 1: adenosine kinase (EC 2.7.1.20). Genes: F1559_004484 (A0A7J7IHI6)
  adenosine + ATP = AMP + ADP + H(+) [RHEA:20824]
